A KEGG organism pathway
Organism: Bradyrhizobium ottawaense (Prokaryotes > Bacteria > Alphaproteobacteria > Bradyrhizobium)
Genes are placed on KEGG's reference pathway by orthology. The organism may not use every step.

Reactions:
Androstenedione => Androsta-1,4-diene-3,17-dione. Androstenedione + Acceptor <=> Androsta-1,4-diene-3,17-dione + Reduced acceptor (R09884, EC 1.3.99.4). Catalysed by 3-oxosteroid 1-dehydrogenase: CIT37_03700, CIT37_04025.
3-Hydroxy-9,10-secoandrosta-1,3,5(10)-triene-9,17-dione => 3,4-Dihydroxy-9,10-secoandrosta-1,3,5(10)-triene-9,17-dione. 3-Hydroxy-9,10-secoandrosta-1,3,5(10)-triene-9,17-dione + Reduced FMN + Oxygen <=> 3,4-Dihydroxy-9,10-secoandrosta-1,3,5(10)-triene-9,17-dione + FMN + H2O (R09819, EC 1.14.14.12). Catalysed by 3-hydroxy-9,10-secoandrosta-1,3,5(10)-triene-9,17-dione monooxygenase: CIT37_23800.
3-[(3aS,4S,5R,7aS)-5-Hydroxy-7a-methyl-1-oxooctahydro-1H-inden-4-yl]-3-oxopropanoyl-CoA => Acetyl-CoA + (3aS,4S,5R,7aS)-5-Hydroxy-7a-methyl-1-oxooctahydro-1H-indene-4-carboxyl-CoA. 3-[(3aS,4S,5R,7aS)-5-Hydroxy-7a-methyl-1-oxooctahydro-1H-inden-4-yl]-3-oxopropanoyl-CoA + CoA <=> (3aS,4S,5R,7aS)-5-Hydroxy-7a-methyl-1-oxooctahydro-1H-indene-4-carboxyl-CoA + Acetyl-CoA (R13479, EC 2.3.1.16). Catalysed by acetyl-CoA acyltransferase: CIT37_06445, CIT37_16720, CIT37_18235, CIT37_35480, CIT37_36390.
9-Carboxy-6-methyl-3,7-dioxononanoyl-CoA => Acetyl-CoA + 7-Carboxy-4-methyl-5-oxoheptanoyl-CoA. 9-Carboxy-6-methyl-3,7-dioxononanoyl-CoA + CoA <=> 7-Carboxy-4-methyl-5-oxoheptanoyl-CoA + Acetyl-CoA (R13483, EC 2.3.1.16). Catalysed by acetyl-CoA acyltransferase: CIT37_06445, CIT37_16720, CIT37_18235, CIT37_35480, CIT37_36390.
(2E)-7-Carboxy-4-methyl-5-oxohept-2-enoyl-CoA => 7-Carboxy-3-hydroxy-4-methyl-5-oxoheptanoyl-CoA. (2E)-7-Carboxy-4-methyl-5-oxohept-2-enoyl-CoA + H2O <=> 7-Carboxy-3-hydroxy-4-methyl-5-oxoheptanoyl-CoA (R13485, EC 4.2.1.-). Catalysed by enoyl-CoA hydratase: CIT37_18755.
(25R)-3-Oxocholest-4-en-26-oyl-CoA <=> (25S)-3-Oxocholest-4-en-26-oyl-CoA (R13462, EC 5.1.99.4). Catalysed by alpha-methylacyl-CoA racemase: CIT37_12765.
3,24-Dioxocholest-4-en-26-oyl-CoA => Propanoyl-CoA + 3-Oxochol-4-en-24-oyl-CoA. 3,24-Dioxocholest-4-en-26-oyl-CoA + CoA <=> 3-Oxochol-4-en-24-oyl-CoA + Propanoyl-CoA (R13467, EC 2.3.1.16). Catalysed by acetyl-CoA acyltransferase: CIT37_06445, CIT37_16720, CIT37_18235, CIT37_35480, CIT37_36390.
3,22-Dioxochol-4-en-24-oyl-CoA => Acetyl-CoA + 3-Oxopregnene-20-carboxyl-CoA. 3,22-Dioxochol-4-en-24-oyl-CoA + CoA <=> 3-Oxopregnene-20-carboxyl-CoA + Acetyl-CoA (R13471, EC 2.3.1.16). Catalysed by acetyl-CoA acyltransferase: CIT37_06445, CIT37_16720, CIT37_18235, CIT37_35480, CIT37_36390.

Compounds on the reference map, across all species:
Pyruvate; Acetyl-CoA; Succinyl-CoA; Propanoyl-CoA; Cholesterol; Androstenedione; Propanal; Testosterone; Cholest-4-en-3-one; 5alpha-Androstane-3,17-dione; Dehydroepiandrosterone; 3,4-Dihydroxy-9,10-secoandrosta-1,3,5(10)-triene-9,17-dione; 3-Hydroxy-5,9,17-trioxo-4,5:9,10-disecoandrosta-1(10),2-dien-4-oate; 4-Hydroxy-2-oxohexanoic acid; Epiandrosterone; 2-Hydroxy-cis-hex-2,4-dienoate; 9alpha-Hydroxyandrosta-1,4-diene-3,17-dione; 3-Hydroxy-9,10-secoandrosta-1,3,5(10)-triene-9,17-dione; Androsta-1,4-diene-3,17-dione; 3-[(3aS,4S,7aS)-7a-Methyl-1,5-dioxo-octahydro-1H-inden-4-yl]propanoate; 5-Androstene-3,17-dione; 3-[(3aS,4S,7aS)-7a-Methyl-1,5-dioxo-octahydro-1H-inden-4-yl]propanoyl-CoA; (25R)-3-Oxocholest-4-en-26-oate; (25S)-3-Oxocholest-4-en-26-oyl-CoA; Delta4-Dafachronic acid; 3-Oxochol-4-en-24-oyl-CoA; 3-[(3aS,4S,5R,7aS)-5-Hydroxy-7a-methyl-1-oxooctahydro-1H-inden-4-yl]propanoyl-CoA; (2E)-3-[(3aS,4S,5R,7aS)-5-Hydroxy-7a-methyl-1-oxooctahydro-1H-inden-4-yl]prop-2-enoyl-CoA; 3-[(3aS,4S,5R,7aS)-5-Hydroxy-7a-methyl-1-oxooctahydro-1H-inden-4-yl]-3-hydroxypropanoyl-CoA; 3-[(3aS,4S,5R,7aS)-5-Hydroxy-7a-methyl-1-oxooctahydro-1H-inden-4-yl]-3-oxopropanoyl-CoA; (3aS,4S,5R,7aS)-5-Hydroxy-7a-methyl-1-oxooctahydro-1H-indene-4-carboxyl-CoA; (7aS)-7a-Methyl-1,5-dioxo-2,3,5,6,7,7a-hexahydro-1H-indene-4-carboxyl-CoA; 3-Oxocholest-4,24-dien-26-oyl-CoA; (25R)-3-Oxocholest-4-en-26-oyl-CoA; 24-Hydroxy-3-oxocholest-4-en-26-oyl-CoA; 3,24-Dioxocholest-4-en-26-oyl-CoA; 3-Oxochol-4,22-dien-24-oyl-CoA; (22S)-Hydroxy-3-oxochol-4-en-24-oyl-CoA; 3,22-Dioxochol-4-en-24-oyl-CoA; 3-Oxopregnene-20-carboxyl-CoA; 3-Oxo-4,17-pregnadiene-20-carboxyl-CoA; 17-Hydroxy-3-oxo-4-pregnene-20-carboxyl-CoA; (3R)-2-(2-carboxyethyl)-3-methyl-6-oxocyclohex-1-ene-1-carboxyl-CoA; 9-Carboxy-6-methyl-3,7-dioxononanoyl-CoA; 7-Carboxy-4-methyl-5-oxoheptanoyl-CoA; (2E)-7-Carboxy-4-methyl-5-oxohept-2-enoyl-CoA; 7-Carboxy-3-hydroxy-4-methyl-5-oxoheptanoyl-CoA; 7-Carboxy-4-methyl-3,5-dioxoheptanoyl-CoA; 5-Carboxy-2-methyl-3-oxopentanoyl-CoA

This pathway is Steroid degradation - Bradyrhizobium ottawaense.
KEGG pathway bot00984
Class: Metabolism > Xenobiotics biodegradation and metabolism

Related pathways:
Glycolysis / Gluconeogenesis; Citrate cycle (TCA cycle); Propanoate metabolism
